Organism: Durio zibethinus
Source: MapMan bin assignment (PLAZA 5.0)

Genes assigned to this bin (2):
- Duzib114G0110
- Duzib128G0427

MapMan bin: Chromatin organisation > organelle machinery > plastid nucleoid-associated activities > DNA-binding factor (PEND)
Identifier: 12.6.2.1
Parent bin: Chromatin organisation > organelle machinery > plastid nucleoid-associated activities
